Cav1
Organism: Rattus norvegicus (translated from human by orthology)
Identifier: P41350
Protein name: Caveolin-1

Regulation collected from pathway and interaction resources:
- Dephosphorylation at Tyr14 by Ptpn1 [SIGNOR; PMID 16388599]
- Phosphorylation at Tyr14 by Src [BEL-Large-Corpus, HPRD, KEA, Li2012, NCI-PID, PhosphoSite, REACH, RLIMS-P, SIGNOR, Sparser, phosphoELM; PMID 17016520, 17389395, 18578522, 18707149, 8632005, 11075810, 11094059, 12036959, 12531427, 12921535, 14992595, 15592455, 11451957, 12176037, 15212693, 16332692, 16713182, 17190831, 17517963, 17760830, 17979878, 18176934, 18400052, 18815812, 19409422, 19604397, 20107068, 20201820, 20948305, 21324536, 21382479, 21828338, 21829547, 22596063, 22710722, 23091071, 23280667, 23469926, 23472139, 24131997, 24244013, 24502576, 24525631, 24632723, 24755228, 25097454, 25237397, 25672415, 25937636, 26169283, 26843476, 27170175, 27245276, 27259249, 27376435, 27572515, 28542134, 28899725, 29301501, 29326556, 29340103, 29563255, 30986357, 31382626, 31782728, 31803361, 33051573, 34321069]; Abl1 [HPRD, KEA, Li2012, PhosphoSite, REACH, RLIMS-P, Sparser, dbPTM, phosphoELM; PMID 11075810, 11094059, 12036959, 12531427, 15592455, 8632005, 24632723, 25672415, 27292265, 27572515, 15951569, 17389395, 18083107, 19534553]; Fyn [HPRD, KEA, PhosphoNetworks, PhosphoSite, REACH, SIGNOR, Sparser, phosphoELM; PMID 12921535, 14992595, 8632005, 16497584, 24632723, 25672415]; Ptpn1 [NCI-PID, SIGNOR; PMID 12176037, 16388599]; Fyn [SIGNOR; PMID 12921535]; Insr [PhosphoSite, REACH; PMID 32082483]
- Phosphorylation at Ser88 by Csnk2a1 [SIGNOR; PMID 8058322]